Organism: Homo sapiens

Components:
1. MYH7B (Myosin-7B, UniProt A7E2Y1)
2. ATP2C2 (Calcium-transporting ATPase type 2C member 2, UniProt O75185)
3. C5orf24 (UPF0461 protein C5orf24, UniProt Q7Z6I8)
4. CHFR (E3 ubiquitin-protein ligase CHFR, UniProt Q96EP1)
5. PKNOX2 (Homeobox protein PKNOX2, UniProt Q96KN3)

hu.MAP: huMAP3_10521.1
Evidence: machine learning method evidence used in automatic assertion (ECO:0008004)

Complex: Predicted complex ATP2C2-C5orf24-CHFR-MYH7B and others
Complex Portal accession: CPX-15864